Mismatch repair - Dermatobacter hominis
KEGG pathway dhi03430
Organism: Dermatobacter hominis (Prokaryotes > Bacteria > Actinomycetota > Dermatobacter)
Derived from the reference map by orthology, which does not show that the pathway is active here.
Class: Genetic Information Processing > Replication and repair

DNA mismatch repair (MMR) is a highly conserved biological pathway that plays a key role in maintaining genomic stability. MMR corrects DNA mismatches generated during DNA replication, thereby preventing mutations from becoming permanent in dividing cells. MMR also suppresses homologous recombination and was recently shown to play a role in DNA damage signaling. Defects in MMR are associated with genome-wide instability, predisposition to certain types of cancer including HNPCC, resistance to certain chemotherapeutic agents, and abnormalities in meiosis and sterility in mammalian systems. The Escherichia coli MMR pathway has been extensively studied and is well characterized. In E. coli, the mismatch-activated MutS-MutL-ATP complex licenses MutH to incise the nearest unmethylated GATC sequence. UvrD and an exonuclease generate a gap. This gap is filled by pol III and DNA ligase. The GATC sites are then methylated by Dam. Several human MMR proteins have been identified based on their homology to E. coli MMR proteins. These include human homologs of MutS and MutL. Although E. coli MutS and MutL proteins are homodimers, human MutS and MutL homologs are heterodimers. The role of hemimethylated dGATC sites as a signal for strand discrimination is not conserved from E. coli to human. Human MMR is presumed to be nick-directed in vivo, and is thought to discriminate daughter and template strands using a strand-specific nick.

Genes
- LH044_05135: ATP-dependent DNA helicase UvrD2 [K03657; EC 5.6.2.4]
- pcrA (LH044_10690): DNA helicase PcrA [K03657; EC 5.6.2.4]
- xseA (LH044_12690): exodeoxyribonuclease VII large subunit [K03601; EC 3.1.11.6]
- xseB (LH044_12695): exodeoxyribonuclease VII small subunit [K03602; EC 3.1.11.6]
- ssb (LH044_13595): single-stranded DNA-binding protein [K03111]
- dnaE (LH044_00295): DNA polymerase III subunit alpha [K02337; EC 2.7.7.7]
- dnaN (LH044_13460): DNA polymerase III subunit beta [K02338; EC 2.7.7.7]
- dnaX (LH044_12625): DNA polymerase III subunit gamma/tau [K02343; EC 2.7.7.7]
- holA (LH044_20910): DNA polymerase III subunit delta [K02340; EC 2.7.7.7]
- LH044_13910: hypothetical protein [K02341; EC 2.7.7.7]
- LH044_21775: DEDD exonuclease domain-containing protein [K02342; EC 2.7.7.7]
- ligA (LH044_06220): NAD-dependent DNA ligase LigA [K01972; EC 6.5.1.2]
